Cobalamine/B12 biosynthesis in Dactylosporangium aurantiacum NRRL B-8018

Genome GCF_025264705.1 (Actinomycetota); 18 of 24 orthologous groups present.

- CysG, Uroporphyrinogen-III C-methyltransferase (COG0007; EC 2.1.1.107): Daura_RS03390 (WP_033363438.1, 527 aa), Daura_RS45135 (WP_033364095.1, 406 aa)
- CobF, Precorrin-2 methylase (COG2243; EC 2.1.1.130): Daura_RS12635 (WP_033365401.1, 504 aa), Daura_RS44865 (WP_033364048.1, 251 aa)
- CobJ, Precorrin-3B methylase (COG1010; EC 2.1.1.131): Daura_RS12635 (WP_033365401.1, 504 aa)
- CobM, Precorrin-4 methylase (COG2875; EC 2.1.1.133;EC 2.1.1.271): Daura_RS12505 (WP_033365424.1, 247 aa)
- CobK, Precorrin-6x reductase (COG2099; EC 1.3.1.54): Daura_RS12585 (WP_033365435.1, 248 aa)
- CobL, Precorrin-6B methylase 1 (COG2241; EC 2.1.1.132): Daura_RS12500 (WP_081971629.1, 509 aa)
- CobL, Precorrin-6B methylase 2 (COG2242; EC 2.1.1.132): Daura_RS12500 (WP_081971629.1, 509 aa)
- CobH, Precorrin-8X methylmutase CbiC/CobH (COG2082; EC 5.4.99.61): Daura_RS12630 (WP_033365400.1, 208 aa)
- CobB, Cobyrinic acid a,c-diamide synthase (COG1797; EC 6.3.5.9;EC6.3.5.11): Daura_RS12490 (WP_033365367.1, 446 aa), Daura_RS45160 (WP_063745705.1, 894 aa)
- CobN, Cobalamin biosynthesis protein CobN, Mg-chelatase (COG1429; EC 6.6.1.2): Daura_RS12620 (WP_033365398.1, 1189 aa)
- BtuR, ATP:corrinoid adenosyltransferase (COG2109; EC 2.5.1.17): Daura_RS12485 (WP_033365365.1, 200 aa)
- PduO, Cob(II)alamin adenosyltransferase (COG2096; EC 2.5.1.17): Daura_RS06765 (WP_033362317.1, 190 aa)
- CobQ, Cobyric acid synthase (COG1492; EC 6.3.5.10): Daura_RS05645 (WP_033358494.1, 514 aa)
- CbiB, Cobalamin biosynthesis protein CobD/CbiB (COG1270; EC 6.3.1.10): Daura_RS05640 (WP_052386475.1, 338 aa)
- CobU, Adenosyl cobinamide kinase/adenosyl cobinamide phosphate guanylyltransferase (COG2087; EC 2.7.7.62;EC 2.7.1.156): Daura_RS43530 (WP_081971249.1, 592 aa)
- CobS, Cobalamin synthase CobS (adenosylcobinamide-GDP ribazoletransferase) (COG0368; EC 2.7.8.26): Daura_RS43535 (WP_033362495.1, 249 aa)
- SirB, Sirohydrochlorin ferrochelatase (COG2138; EC 4.99.1.3): Daura_RS05275 (WP_033358444.1, 243 aa)
- CobT, NaMN:DMB phosphoribosyltransferase (COG2038; EC 2.4.2.21): Daura_RS43530 (WP_081971249.1, 592 aa), Daura_RS45140 (WP_033364096.1, 351 aa)
Not found in this genome: CobT2 (COG4547), CobY (COG2266), CbiK (COG4822), CbiG (COG2073), CbiD (COG1903), CbiZ (COG1865)
